Organism: Chryseobacterium taichungense. Proteins placed by automatic annotation (unreviewed entries).

Sub-pathway: 7,8-diaminononanoate from 8-amino-7-oxononanoate (SAM route)
Step 1 of 1: adenosylmethionine--8-amino-7-oxononanoate transaminase (EC 2.6.1.62). Genes: bioA (SAMN05421856_107183, A0A1H8BSS7)
  (8S)-8-amino-7-oxononanoate + S-adenosyl-L-methionine = S-adenosyl-4-methylsulfanyl-2-oxobutanoate + (7R,8S)-7,8-diammoniononanoate [RHEA:16861]

Sub-pathway: biotin from 7,8-diaminononanoate
Step 1 of 2: dethiobiotin synthase (EC 6.3.3.3). Genes: bioD (SAMN05421856_107185, A0A1H8BSJ9)
  (7R,8S)-7,8-diammoniononanoate + CO2 + ATP = (4R,5S)-dethiobiotin + ADP + phosphate + 3 H(+) [RHEA:15805]
  (7R,8S)-8-amino-7-(carboxyamino)nonanoate + ATP = (4R,5S)-dethiobiotin + ADP + phosphate + H(+) [RHEA:63684]
Step 2 of 2: biotin synthase (EC 2.8.1.6). Genes: bioB (SAMN05421856_107184, A0A1H8BV17)
  (4R,5S)-dethiobiotin + (sulfur carrier)-SH + 2 reduced [2Fe-2S]-[ferredoxin] + 2 S-adenosyl-L-methionine = (sulfur carrier)-H + biotin + 2 5'-deoxyadenosine + 2 L-methionine + 2 oxidized [2Fe-2S]-[ferredoxin] [RHEA:22060]

Pathway: biotin biosynthesis (cofactor biosynthesis) in Chryseobacterium taichungense.
